Pentose phosphate pathway - Francisella adeliensis
KEGG pathway fad00030
Organism: Francisella adeliensis (Prokaryotes > Bacteria > other Gammaproteobacteria > Francisella)
Projected from a reference pathway through KEGG orthologs, so not all of it need apply to this organism.
Class: Metabolism > Carbohydrate metabolism

The pentose phosphate pathway is a process of glucose turnover that produces NADPH as reducing equivalents and pentoses as essential parts of nucleotides. There are two different phases in the pathway. One is irreversible oxidative phase in which glucose-6P is converted to ribulose-5P by oxidative decarboxylation, and NADPH is generated. The other is reversible non-oxidative phase in which phosphorylated sugars are interconverted to generate xylulose-5P, ribulose-5P, and ribose-5P. Phosphoribosyl pyrophosphate (PRPP) formed from ribose-5P is an activated compound used in the biosynthesis of histidine and purine/pyrimidine nucleotides. This pathway map also shows the Entner-Doudoroff pathway where 6-P-gluconate is dehydrated and then cleaved into pyruvate and glyceraldehyde-3P.

Pentose phosphate pathway, non-oxidative phase, fructose-6P => ribose-5P (module M00007, complete in this genome):
(1) D-Fructose 6-phosphate + D-Glyceraldehyde 3-phosphate <=> D-Erythrose 4-phosphate + D-Xylulose 5-phosphate (R01067, EC 2.2.1.1). Catalysed by transketolase: tkt (CDH04_07655).
(2) D-Erythrose 4-phosphate + D-Fructose 6-phosphate <=> Sedoheptulose 7-phosphate + D-Glyceraldehyde 3-phosphate. Sedoheptulose 7-phosphate + D-Glyceraldehyde 3-phosphate <=> D-Erythrose 4-phosphate + D-Fructose 6-phosphate (R08575, EC 2.2.1.2). Catalysed by transaldolase: CDH04_02935.
(3) Sedoheptulose 7-phosphate + D-Glyceraldehyde 3-phosphate <=> D-Ribose 5-phosphate + D-Xylulose 5-phosphate (R01641, EC 2.2.1.1). Catalysed by transketolase: tkt.
(4) D-Xylulose 5-phosphate <=> D-Ribulose 5-phosphate. D-Ribulose 5-phosphate <=> D-Xylulose 5-phosphate (R01529, EC 5.1.3.1). Catalysed by ribulose-phosphate 3-epimerase: rpe (CDH04_04365).
(5) D-Ribulose 5-phosphate <=> D-Ribose 5-phosphate. Reaction R01056. No gene is listed for this step.

Pentose phosphate pathway (Pentose phosphate cycle) (module M00004, partly present):
(1) beta-D-Glucose 6-phosphate => D-Glucono-1,5-lactone 6-phosphate. Reaction R02736 or R10907. No gene is listed for this step.
(2) D-Glucono-1,5-lactone 6-phosphate => 6-Phospho-D-gluconate. Reaction R02035. No gene is listed for this step.
(3) 6-Phospho-D-gluconate => D-Ribulose 5-phosphate. Reaction R01528 or R10221. No gene is listed for this step.
(4) D-Ribulose 5-phosphate <=> D-Xylulose 5-phosphate. Reaction R01529 (rpe), as in step 4 of module M00007.
(5) From the product of step 3: D-Ribulose 5-phosphate <=> D-Ribose 5-phosphate. Reaction R01056. No gene is listed for this step.
(6) D-Ribose 5-phosphate + D-Xylulose 5-phosphate <=> Sedoheptulose 7-phosphate + D-Glyceraldehyde 3-phosphate. Reaction R01641 (tkt), as in step 3 of module M00007.
(7) Sedoheptulose 7-phosphate + D-Glyceraldehyde 3-phosphate <=> D-Erythrose 4-phosphate + D-Fructose 6-phosphate. Reaction R08575 (CDH04_02935), as in step 2 of module M00007.
(8) D-Erythrose 4-phosphate + D-Xylulose 5-phosphate <=> D-Fructose 6-phosphate + D-Glyceraldehyde 3-phosphate. Reaction R01067 (tkt), as in step 1 of module M00007.
(9) D-Fructose 6-phosphate <=> alpha-D-Glucose 6-phosphate. alpha-D-Glucose 6-phosphate <=> D-Fructose 6-phosphate (R13199, EC 5.3.1.9). Catalysed by glucose-6-phosphate isomerase: CDH04_04115.
(10) alpha-D-Glucose 6-phosphate <=> beta-D-Glucose 6-phosphate (R02739, EC 5.3.1.9). Catalysed by glucose-6-phosphate isomerase: CDH04_04115.

Further reactions:
D-Fructose 1,6-bisphosphate <=> D-Glyceraldehyde 3-phosphate. D-Fructose 1,6-bisphosphate <=> Glycerone phosphate + D-Glyceraldehyde 3-phosphate (R01068, EC 4.1.2.13). Catalysed by fructose-bisphosphate aldolase, class II: CDH04_07635.
2-Dehydro-3-deoxy-6-phospho-D-gluconate <=> D-Glyceraldehyde 3-phosphate + Pyruvate (R05605, EC 4.1.2.14). Catalysed by 2-dehydro-3-deoxyphosphogluconate aldolase / (4S)-4-hydroxy-2-oxoglutarate aldolase: CDH04_02150.
D-Ribose 5-phosphate <=> 5-Phospho-alpha-D-ribose 1-diphosphate. ATP + D-Ribose 5-phosphate <=> AMP + 5-Phospho-alpha-D-ribose 1-diphosphate (R01049, EC 2.7.6.1). Catalysed by ribose-phosphate pyrophosphokinase: CDH04_06785.
2-Dehydro-3-deoxy-D-gluconate => 2-Dehydro-3-deoxy-6-phospho-D-gluconate. ATP + 2-Dehydro-3-deoxy-D-gluconate <=> ADP + 2-Dehydro-3-deoxy-6-phospho-D-gluconate (R01541, EC 2.7.1.45). Catalysed by 2-dehydro-3-deoxygluconokinase: CDH04_02145.
D-Fructose 1,6-bisphosphate => D-Fructose 6-phosphate. D-Fructose 1,6-bisphosphate + H2O <=> D-Fructose 6-phosphate + Orthophosphate (R00762, EC 3.1.3.11). Catalysed by fructose-1,6-bisphosphatase II: glpX (CDH04_07510).
alpha-D-Glucose 6-phosphate <=> beta-D-Fructose 6-phosphate (R02740, EC 5.3.1.9). Catalysed by glucose-6-phosphate isomerase: CDH04_04115.
D-Ribose <=> D-Ribose 5-phosphate. ATP + D-Ribose <=> ADP + D-Ribose 5-phosphate (R01051, EC 2.7.1.15). Catalysed by ribokinase: rbsK (CDH04_09445).
alpha-D-Ribose 1-phosphate <=> D-Ribose 5-phosphate (R01057, EC 5.4.2.2, 5.4.2.7). Catalysed by phosphoglucomutase: CDH04_05010; phosphopentomutase: CDH04_08555.
2-Deoxy-D-ribose 1-phosphate <=> 2-Deoxy-D-ribose 5-phosphate (R02749, EC 5.4.2.7). Catalysed by phosphopentomutase: CDH04_08555.
2-Deoxy-D-ribose 5-phosphate <=> D-Glyceraldehyde 3-phosphate. 2-Deoxy-D-ribose 5-phosphate <=> D-Glyceraldehyde 3-phosphate + Acetaldehyde (R01066, EC 4.1.2.4). Catalysed by deoxyribose-phosphate aldolase: deoC (CDH04_08550).
Deoxyribose <=> 2-Deoxy-D-ribose 5-phosphate. 2-Deoxy-D-ribose 5-phosphate + ADP <=> Deoxyribose + ATP (R02750, EC 2.7.1.15). Catalysed by ribokinase: rbsK.

Other genes on the map:
CDH04_05100: ribose 5-phosphate isomerase

Modules complete in this genome:
Glucuronate degradation, glucuronate => pyruvate + glyceraldehyde-3P (M00061)
PRPP biosynthesis, ribose-5P => PRPP (M00005)
Pentose phosphate pathway, non-oxidative phase, fructose-6P => ribose-5P (M00007)
